One subsystem of 1853130.6 (emmamglass/ProbioticsAndWomensHealth), a genome-scale metabolic model of Pseudomonas silesiensis: 4 reactions and 15 genes.
The model file names no subsystems; reactions are grouped by the subsystem or pathway that their identifiers have in BiGG, VMH, KEGG or MetaCyc, so a group may be only a fragment of its pathway.
The model names genes by KEGG entries, such as vei:Veis_0353. These are probably homologs, not this organism's own genes.

reaction | equation | compartment | EC | gene rule | PMID
Acrylamidase | Acrylamide + H2O → Acrylate + NH3 | cytosol | 3.5.1.4 | vei:Veis_0353 or lagg:B0E33_10030 or mvq:MYVA_1393 or psil:PMA3_11565 or psil:PMA3_05525 or psil:PMA3_18900 | -
rxn03799 | Acetyl-CoA + Acrylate ⇌ Acetate + Acrylyl-CoA | cytosol | 2.8.3.12 | psil:PMA3_11805 or psil:PMA3_05390 or psil:PMA3_11810 or pfk:PFAS1_18010 | -
2-Hydroxy-6-oxoocta-2,4,7-trienoate formylhydrolase | 2-Hydroxy-6-oxoocta-2,4,7-trienoate + H2O → Oxopent-4-enoate + H+ + Acrylate | cytosol | 3.7.1.9 | pcar:PC2016_1616 | -
NIT2 (NITRILASE 2) | NH3 + PACT → Benzyl cyanide + 2 H2O + H+ | cytosol | 3.5.5.1 | psil:PMA3_17945 or psil:PMA3_13130 or pse:NH8B_1273 or psil:PMA3_12875 | -

Subsystem: Styrene degradation